Organism: Jannaschia CCS1, genome GCF_000013565.1 (Alphaproteobacteria); 1 of 1 orthologous groups of one pathway present.

- Eda, 2-keto-3-deoxy-6-phosphogluconate aldolase (COG0800; EC 4.1.2.14): JANN_RS09910 (WP_011455076.1, 213 aa), JANN_RS19410 (WP_011456946.1, 205 aa)

Pathway or system: Entner-Doudoroff pathway.
